# Phenylalanine, tyrosine and tryptophan biosynthesis - Halorhabdus tiamatea
KEGG pathway hti00400
Organism: Halorhabdus tiamatea (Prokaryotes > Archaea > Methanobacteriota > Halorhabdus)
Derived from the reference map by orthology, which does not show that the pathway is active here.
Only part of this genome's gene assignments is listed here.
Class: Metabolism > Amino acid metabolism

Tryptophan biosynthesis, chorismate => tryptophan (module M00023, complete in this genome):
1) Chorismate => Anthranilate. Chorismate + Ammonia <=> Anthranilate + Pyruvate + H2O (R00985, EC 4.1.3.27). Catalysed by anthranilate synthase component I: HTIA_1178; anthranilate synthase component II: HTIA_1179, HTIA_2257. Alternatively: Chorismate + L-Glutamine <=> Anthranilate + Pyruvate + L-Glutamate (R00986, EC 4.1.3.27). Catalysed by anthranilate synthase component I: HTIA_1178; anthranilate synthase component II: HTIA_1179, HTIA_2257.
2) Anthranilate <=> N-(5-Phospho-D-ribosyl)anthranilate. Reaction R01073.
3) N-(5-Phospho-D-ribosyl)anthranilate <=> 1-(2-Carboxyphenylamino)-1-deoxy-D-ribulose 5-phosphate (R03509, EC 5.3.1.24). Catalysed by phosphoribosylanthranilate isomerase: HTIA_1177.
4) 1-(2-Carboxyphenylamino)-1-deoxy-D-ribulose 5-phosphate <=> Indoleglycerol phosphate. 1-(2-Carboxyphenylamino)-1-deoxy-D-ribulose 5-phosphate <=> Indoleglycerol phosphate + CO2 + H2O (R03508, EC 4.1.1.48). Catalysed by indole-3-glycerol phosphate synthase: HTIA_1093.
5) Indoleglycerol phosphate <=> L-Tryptophan. L-Serine + Indoleglycerol phosphate <=> L-Tryptophan + D-Glyceraldehyde 3-phosphate + H2O (R02722, EC 4.2.1.20). Catalysed by tryptophan synthase alpha chain: HTIA_1095; tryptophan synthase beta chain: HTIA_1094.

Shikimate pathway, phosphoenolpyruvate + erythrose-4P => chorismate (module M00022, partly present):
1) Phosphoenolpyruvate + D-Erythrose 4-phosphate => 2-Dehydro-3-deoxy-D-arabino-heptonate 7-phosphate. Reaction R01826.
2) 2-Dehydro-3-deoxy-D-arabino-heptonate 7-phosphate => 3-Dehydroquinate. Reaction R03083.
3) 3-Dehydroquinate <=> 3-Dehydroshikimate. 3-Dehydroquinate <=> 3-Dehydroshikimate + H2O (R03084, EC 4.2.1.10). Catalysed by 3-dehydroquinate dehydratase I: HTIA_1104.
4) 3-Dehydroshikimate <=> Shikimate. Shikimate + NADP+ <=> 3-Dehydroshikimate + NADPH + H+ (R02413, EC 1.1.1.25). Catalysed by shikimate dehydrogenase: HTIA_2254.
5) Shikimate => Shikimate 3-phosphate. ATP + Shikimate <=> ADP + Shikimate 3-phosphate (R02412, EC 2.7.1.71). Catalysed by shikimate kinase: HTIA_0226.
6) Shikimate 3-phosphate <=> 5-O-(1-Carboxyvinyl)-3-phosphoshikimate. Phosphoenolpyruvate + Shikimate 3-phosphate <=> Orthophosphate + 5-O-(1-Carboxyvinyl)-3-phosphoshikimate (R03460, EC 2.5.1.19). Catalysed by 3-phosphoshikimate 1-carboxyvinyltransferase: HTIA_2538.
7) 5-O-(1-Carboxyvinyl)-3-phosphoshikimate => Chorismate. 5-O-(1-Carboxyvinyl)-3-phosphoshikimate <=> Chorismate + Orthophosphate (R01714, EC 4.2.3.5). Catalysed by chorismate synthase: HTIA_0180.

Phenylalanine biosynthesis, chorismate => phenylpyruvate => phenylalanine (module M00024, partly present):
1) Chorismate <=> Prephenate (R01715, EC 5.4.99.5). Catalysed by chorismate mutase: HTIA_0227.
2) Prephenate => Phenylpyruvate. Prephenate <=> Phenylpyruvate + H2O + CO2 (R01373, EC 4.2.1.51). Catalysed by prephenate dehydratase: HTIA_1164.
3) Phenylpyruvate <=> L-Phenylalanine. L-Phenylalanine + 2-Oxoglutarate <=> Phenylpyruvate + L-Glutamate (R00694, EC 2.6.1.1, 2.6.1.9). Catalysed by aspartate aminotransferase: HTIA_0621, HTIA_2303; histidinol-phosphate aminotransferase: hisC (HTIA_0542).

Tyrosine biosynthesis, chorismate => HPP => tyrosine (module M00025, partly present):
1) Chorismate <=> Prephenate. Reaction R01715 (HTIA_0227), as in step 1 of module M00024.
2) Prephenate <=> 3-(4-Hydroxyphenyl)pyruvate. Prephenate + NAD+ <=> 3-(4-Hydroxyphenyl)pyruvate + CO2 + NADH + H+ (R01728, EC 1.3.1.12). Catalysed by prephenate dehydrogenase: HTIA_0456.
3) 3-(4-Hydroxyphenyl)pyruvate <=> L-Tyrosine. L-Tyrosine + 2-Oxoglutarate <=> 3-(4-Hydroxyphenyl)pyruvate + L-Glutamate (R00734, EC 2.6.1.1, 2.6.1.9). Catalysed by aspartate aminotransferase: HTIA_0621, HTIA_2303; histidinol-phosphate aminotransferase: hisC.

Further reactions:
  L-Arogenate => L-Phenylalanine. L-Arogenate <=> L-Phenylalanine + H2O + CO2 (R00691, EC 4.2.1.51). Catalysed by prephenate dehydratase: HTIA_1164.
  Indoleglycerol phosphate <=> Indole. Indoleglycerol phosphate <=> Indole + D-Glyceraldehyde 3-phosphate (R02340, EC 4.2.1.20). Catalysed by tryptophan synthase alpha chain: HTIA_1095; tryptophan synthase beta chain: HTIA_1094.
  Indole => L-Tryptophan. L-Serine + Indole <=> L-Tryptophan + H2O (R00674, EC 4.2.1.20). Catalysed by tryptophan synthase alpha chain: HTIA_1095; tryptophan synthase beta chain: HTIA_1094.
  6-Deoxy-5-ketofructose 1-phosphate + L-Aspartate 4-semialdehyde => 2-Amino-3,7-dideoxy-D-threo-hept-6-ulosonic acid. L-Aspartate 4-semialdehyde + 6-Deoxy-5-ketofructose 1-phosphate <=> 2-Amino-3,7-dideoxy-D-threo-hept-6-ulosonic acid + Hydroxypyruvaldehyde phosphate (R08568, EC 2.2.1.10). Catalysed by fructose-bisphosphate aldolase / 2-amino-3,7-dideoxy-D-threo-hept-6-ulosonate synthase: HTIA_1098.
  2-Amino-3,7-dideoxy-D-threo-hept-6-ulosonic acid => 3-Dehydroquinate. 2-Amino-3,7-dideoxy-D-threo-hept-6-ulosonic acid + H2O + NAD+ <=> 3-Dehydroquinate + Ammonia + NADH + H+ (R08569, EC 1.4.1.24). Catalysed by 3-dehydroquinate synthase II: HTIA_1102.

Modules complete in this genome:
  Tryptophan biosynthesis, chorismate => tryptophan (M00023)
